# Stim1
Organism: Mus musculus (translated from human by orthology)
Evidence: text mining, prediction, high-throughput screens or automatic expansion of pathway diagrams; not curated as such by hand
Identifier: P70302
Protein name: Stromal interaction molecule 1

Text-mined or predicted regulation:
1. Egf (Pro-epidermal growth factor) acts on Stim1 [REACH; PMID 25447552]
2. Nfatc3 acts on Stim1 [REACH; PMID 22298426]
3. Jun (Transcription factor Jun) induces transcription of Stim1 [ExTRI, IntAct, DoRothEA confidence D; PMID 16679312, 22649503, 23404426]
4. E2f4 (Transcription factor E2F4) regulates transcription of Stim1 [HTRIdb, PAZAR, DoRothEA confidence D; PMID 17531812]
5. Esr1 (Estrogen receptor) induces transcription of Stim1 [ExTRI, PAZAR, DoRothEA confidence D; PMID 16679312]
6. Snai1 (Zinc finger protein SNAI1) induces transcription of Stim1 [ExTRI; PMID 12632175]
7. Stat1 regulates transcription of Stim1 [PAZAR, DoRothEA confidence D; PMID 17558387]
8. Transcription factors without a cited paper, each regulates transcription of Stim1: Arid3a, Atf1, Atf7, Batf, Bcl6, Cebpd, Crem, Ebf1, Elf1, Erg, Foxk2, Gata1, Gm28047, Gtf2b, Hmbox1, Hnf4g, Hoxa9, Ikzf1, Irf4, Irf9, Junb, Jund, Lyl1, Maf, Meis1, Meis2, Myb, Nfe2, Nfe2l2, Nfkb2, Nr2f2, Nr2f6, Pbx2, Pknox1, Rbpj, Runx2, Runx3, Sox11, Sox6, Stat5a, Tbx21, Tcf12, Tcf3, Terf1, Tfap4, Yy1, Zfp384, Znf750 [ReMap, DoRothEA confidence D]; Cebpa, Gata2, Hnf4a, Runx1, Spi1, Tal1 [PAZAR, ReMap, DoRothEA confidence B]; Ctcf, E2f1, Ets1, Foxa1, Gata3, Mitf, Prdm14, Sox2, Tfap2c, Znf263 [PAZAR, DoRothEA confidence D]; Ep300 [ENCODE-distal]; Rad21 [ENCODE-proximal]; Rela [IntAct, DoRothEA confidence D]
9. Phosphorylation at Ser486 by Cdk1 [Sparser; PMID 22298426]
10. Phosphorylation at Ser575 by Egf [REACH; PMID 25447552]; Stim1 [REACH; PMID 22298426]; Nfatc3 [REACH; PMID 22298426]
11. Phosphorylation at Ser608 by Egf [REACH; PMID 25447552]